LPS lipid A biosynthesis in Chlamydia serpentis

Class: Bacterial outer membrane biogenesis. Proteins placed by automatic annotation (unreviewed entries).

Member: UDP-3-O-(3-hydroxymyristoyl)glucosamine N-acyltransferase (EC 2.3.1.191). Genes: lpxD (C10C_0272, A0A2R8FAW3)
  a UDP-3-O-[(3R)-3-hydroxyacyl]-alpha-D-glucosamine + a (3R)-hydroxyacyl-[ACP] = a UDP-2-N,3-O-bis[(3R)-3-hydroxyacyl]-alpha-D-glucosamine + holo-[ACP] + H(+) [RHEA:53836]
Member: lipid-A-disaccharide synthase (EC 2.4.1.182). Genes: lpxB (C10C_0938, A0A2R8FCK7)
  a lipid X + a UDP-2-N,3-O-bis[(3R)-3-hydroxyacyl]-alpha-D-glucosamine = a lipid A disaccharide + UDP + H(+) [RHEA:67828]
